Organism: Avicennia marina
Source: MapMan bin assignment (PLAZA 5.0)

Genes assigned to this bin (1):
- MSTRG.25774

MapMan bin: Cytoskeleton organisation > nuclear dynamics > nuclear shape determination > CRWN-interacting protein (KAKU4)
Identifier: 20.4.3.2
Parent bin: Cytoskeleton organisation > nuclear dynamics > nuclear shape determination
